Flp/Tad pili in Tuwongella immobilis

Genome GCF_901538355.1 (Planctomycetota); 10 of 12 orthologous groups present.

- CpaA, Flp/Tad pilus assembly peptidase CpaA/TadV (COG4960): GMBLW1_RS23900 (WP_162660481.1, 277 aa)
- CpaB, Flp/Tad pilus assembly protein CpaB/RcpC (COG3745): GMBLW1_RS23895 (WP_162660480.1, 405 aa), GMBLW1_RS25345 (WP_162660876.1, 374 aa)
- CpaC, Flp/Tad pilus assembly secretin CpaC/RcpA (COG4964): GMBLW1_RS23890 (WP_162660479.1, 576 aa), GMBLW1_RS25325 (WP_162660870.1, 684 aa)
- CpaE, Flp/Tad pilus assembly ATPase CpaE/TadZ, contains N-terminal REC/TadZ_N domain (COG4963): GMBLW1_RS04320 (WP_162656656.1, 393 aa), GMBLW1_RS23885 (WP_162660478.1, 407 aa)
- CpaF, Flp/Tad pilus assembly ATPase CpaF/TadA (COG4962): GMBLW1_RS04315 (WP_162656655.1, 513 aa), GMBLW1_RS23880 (WP_174250781.1, 464 aa), GMBLW1_RS25340 (WP_197740806.1, 446 aa)
- Flp, Flp/Tad pilus pilin protein Flp (COG3847): GMBLW1_RS08830 (WP_162657549.1, 65 aa), GMBLW1_RS08835 (WP_162657550.1, 65 aa), GMBLW1_RS23905 (WP_174250782.1, 63 aa)
- TadB, Flp/Tad pilus assembly platform protein TadB (COG4965): GMBLW1_RS23875 (WP_162660477.1, 320 aa), GMBLW1_RS25335 (WP_162660874.1, 308 aa)
- TadC, Flp/Tad pilus assembly platform protein TadC (COG2064): GMBLW1_RS23870 (WP_162660476.1, 312 aa), GMBLW1_RS25330 (WP_162660872.1, 321 aa)
- TadD, Flp/Tad pilus assembly pilotin TadD, contains TPR repeats (COG5010): GMBLW1_RS00510 (WP_162655869.1, 2145 aa), GMBLW1_RS14910 (WP_162658725.1, 430 aa), GMBLW1_RS18710 (WP_162659440.1, 715 aa), GMBLW1_RS23840 (WP_162660471.1, 255 aa), GMBLW1_RS23850 (WP_162660473.1, 385 aa)
- TadE, Flp/Tad pilus assembly protein TadE/TadG (TadG includes C-terminal von Willebrand factor A (vWFA) domain) (COG4961): GMBLW1_RS02085 (WP_162656185.1, 175 aa), GMBLW1_RS02090 (WP_162656187.1, 157 aa)
Not found in this genome: RcpB (COG6008), TadF (COG6007)
